Pyrimidine salvage in Protaetiibacter intestinalis 2DFWR-13

Genome GCF_003627075.1 (Actinomycetota); 10 of 11 orthologous groups present.

- Cdd, Cytidine deaminase (COG0295; EC 3.5.4.5): D7I47_RS08565 (WP_264371299.1, 121 aa)
- SsnA, Cytosine deaminase (COG0402; EC 3.5.4.1): D7I47_RS12640 (WP_120763386.1, 442 aa)
- Upp, Uracil phosphoribosyltransferase (COG0035; EC 2.4.2.9): D7I47_RS07290 (WP_120762425.1, 210 aa)
- PyrR, Uracil phosphoribosyltransferase (COG2065; EC 2.4.2.9): D7I47_RS13130 (WP_120763476.1, 183 aa)
- Udk, Uridine kinase (COG0572; EC 2.7.1.48): D7I47_RS01560 (WP_227000768.1, 178 aa), D7I47_RS11770 (WP_120763231.1, 222 aa)
- DeoA, Thymidine phosphorylase (COG0213; EC 2.4.2.4): D7I47_RS08570 (WP_120762650.1, 441 aa)
- NrdB, Ribonucleotide reductase beta subunit (COG0208; EC 1.17.4.1): D7I47_RS02820 (WP_120761639.1, 332 aa)
- NrdA, Ribonucleotide reductase alpha subunit (COG0209; EC 1.17.4.1): D7I47_RS02825 (WP_193726449.1, 821 aa)
- Tdk, Thymidine kinase (COG1435; EC 2.7.1.21): D7I47_RS08225 (WP_120762588.1, 221 aa)
- URH1, Pyrimidine-specific ribonucleoside hydrolase (COG1957; EC 3.2.2.8): D7I47_RS02535 (WP_120761585.1, 321 aa), D7I47_RS08540 (WP_120762645.1, 322 aa)
Not found in this genome: Udp (COG2820)
